Lacto-N-neotetraose biosynthesis in Ralstonia insidiosa

Class: Glycan metabolism. Proteins placed by automatic annotation (unreviewed entries).

Other members. Genes: A9Y76_04385 (A0A191ZUI5)
